# Protein homeostasis > ubiquitin-proteasome system > membrane-associated protein degradation > ER-associated protein degradation (ERAD) > HRD1 E3 ubiquitin ligase complex > associated plant-specific component PAWH

Organism: Populus trichocarpa
Source: MapMan bin assignment (PLAZA 5.0)

Genes assigned to this bin (2):
- LOC18094601 (uncharacterized LOC18094601)
- LOC7471637 (uncharacterized LOC7471637)

Identifier: 19.2.4.2.1.6
Parent bin: Protein homeostasis > ubiquitin-proteasome system > membrane-associated protein degradation > ER-associated protein degradation (ERAD) > HRD1 E3 ubiquitin ligase complex
